# Viral life cycle - HIV-1 - Rhodococcus rhodochrous
KEGG pathway rrt03250
Organism: Rhodococcus rhodochrous (Prokaryotes > Bacteria > Actinomycetota > Rhodococcus)
The steps and any description are KEGG's general ones. This genome's genes are matched to them by orthology.
Class: Genetic Information Processing > Information processing in viruses

Genes:
ppiA (4535765_00043): peptidylprolyl isomerase [K03767; EC 5.2.1.8]
